Fructose and mannose metabolism - Melissococcus plutonius ATCC 35311
KEGG pathway mps00051
Organism: Melissococcus plutonius ATCC 35311 (Prokaryotes > Bacteria > Bacilli > Melissococcus)
The steps and any description are KEGG's general ones. This genome's genes are matched to them by orthology.
Class: Metabolism > Carbohydrate metabolism

Reactions
- D-Fructose 6-phosphate <=> D-Mannose 6-phosphate. D-Mannose 6-phosphate <=> D-Fructose 6-phosphate (R00772, EC 5.3.1.8). Catalysed by mannose-6-phosphate isomerase: MPTP_1550.
- D-Fructose => D-Fructose 6-phosphate. ATP + D-Fructose <=> ADP + D-Fructose 6-phosphate (R00760, EC 2.7.1.4). Catalysed by fructokinase: MPTP_0511.
- D-Fructose 6-phosphate => D-Fructose 1,6-bisphosphate. ATP + D-Fructose 6-phosphate <=> ADP + D-Fructose 1,6-bisphosphate (R00756, EC 2.7.1.11). Catalysed by 6-phosphofructokinase 1: MPTP_1341.
- D-Fructose 1,6-bisphosphate <=> D-Glyceraldehyde 3-phosphate. D-Fructose 1,6-bisphosphate <=> Glycerone phosphate + D-Glyceraldehyde 3-phosphate (R01068, EC 4.1.2.13). Catalysed by fructose-bisphosphate aldolase, class II: MPTP_1206.
- D-Glyceraldehyde 3-phosphate <=> Glycerone phosphate (R01015, EC 5.3.1.1). Catalysed by triosephosphate isomerase (TIM): MPTP_0880.
- D-Fructose 1-phosphate <=> Glycerone phosphate + D-Glyceraldehyde (R02568, EC 4.1.2.13). Catalysed by fructose-bisphosphate aldolase, class II: MPTP_1206.
- D-Fructose 1-phosphate => D-Fructose 1,6-bisphosphate. ATP + D-Fructose 1-phosphate <=> ADP + D-Fructose 1,6-bisphosphate (R13203, EC 2.7.1.56). Catalysed by 1-phosphofructokinase: MPTP_0656.
- D-Fructose => D-Fructose 1-phosphate. Protein N(pi)-phospho-L-histidine + D-Fructose <=> Protein histidine + D-Fructose 1-phosphate (R03232, EC 2.7.1.202). Catalysed by fructose PTS system EIIBC or EIIC component: MPTP_0655.
- D-Mannose => D-Mannose 6-phosphate. Protein N(pi)-phospho-L-histidine + D-Mannose <=> Protein histidine + D-Mannose 6-phosphate (R02630, EC 2.7.1.191). Catalysed by mannose PTS system EIIA component: MPTP_0418; mannose PTS system EIIAB component: MPTP_0019, MPTP_0018; mannose PTS system EIIC component: MPTP_0020; mannose PTS system EIID component: MPTP_0021, MPTP_0417.
- L-Rhamnose <=> L-Rhamnulose (R02437, EC 5.3.1.14). Catalysed by L-rhamnose isomerase: MPTP_1695.
- L-Rhamnulose => L-Rhamnulose 1-phosphate. ATP + L-Rhamnulose <=> ADP + L-Rhamnulose 1-phosphate (R03014, EC 2.7.1.5). Catalysed by rhamnulokinase: MPTP_1696.
- L-Rhamnulose 1-phosphate => (S)-Lactaldehyde + Glycerone phosphate. L-Rhamnulose 1-phosphate <=> Glycerone phosphate + (S)-Lactaldehyde (R02263, EC 4.1.2.19). Catalysed by rhamnulose-1-phosphate aldolase: MPTP_1694.
- alpha-D-Glucose <=> D-Fructose (R00878, EC 5.3.1.5). Catalysed by xylose isomerase: MPTP_0374.
- D-Sorbitol => Sorbitol 6-phosphate. Protein N(pi)-phospho-L-histidine + D-Sorbitol <=> Protein histidine + Sorbitol 6-phosphate (R05820, EC 2.7.1.198). Catalysed by glucitol/sorbitol PTS system EIIA component: MPTP_1560.
